Protein biosynthesis > ribosome biogenesis > rRNA biosynthesis > ITS2 rRNA removal
Cucumis sativus, MapMan bin assignment (MapMan store resource 536)

Identifier: 17.1.1.9
Parent bin: Protein biosynthesis > ribosome biogenesis > rRNA biosynthesis
Child terms with annotated genes: Protein biosynthesis > ribosome biogenesis > rRNA biosynthesis > ITS2 rRNA removal > pre-rRNA cleavage factor (LAS1) (1); Protein biosynthesis > ribosome biogenesis > rRNA biosynthesis > ITS2 rRNA removal > polynucleotide kinase (GRC3) (1); Protein biosynthesis > ribosome biogenesis > rRNA biosynthesis > ITS2 rRNA removal > rRNA processing factor (APUM24) (1)

Protein biosynthesis > ribosome biogenesis > rRNA biosynthesis > ITS2 rRNA removal > pre-rRNA cleavage factor (LAS1) (1):
- csav3_6g038870

Protein biosynthesis > ribosome biogenesis > rRNA biosynthesis > ITS2 rRNA removal > polynucleotide kinase (GRC3) (1):
csav3_1g008090

Protein biosynthesis > ribosome biogenesis > rRNA biosynthesis > ITS2 rRNA removal > rRNA processing factor (APUM24) (1):
csav3_6g022660
